Ubiquinone biosynthesis in Lachnellula occidentalis

Class: Cofactor biosynthesis. Proteins placed by automatic annotation (unreviewed entries).

Member: 2-methoxy-6-polyprenyl-1,4-benzoquinol methylase (EC 2.1.1.201). Genes: coq5 (LOCC1_G004818, A0A8H8RXD8)
  a 2-methoxy-6-(all-trans-polyprenyl)benzene-1,4-diol + S-adenosyl-L-methionine = a 5-methoxy-2-methyl-3-(all-trans-polyprenyl)benzene-1,4-diol + S-adenosyl-L-homocysteine + H(+) [RHEA:28286]
Member: 4-hydroxybenzoate polyprenyltransferase (EC 2.5.1.39). Genes: ppt1_0 (LOCC1_G001734, A0A8H8S5J8)
  an all-trans-polyprenyl diphosphate + 4-hydroxybenzoate = a 4-hydroxy-3-(all-trans-polyprenyl)benzoate + diphosphate [RHEA:44504]
Member: 4-hydroxy-3-methoxy-5-polyprenylbenzoate decarboxylase (EC 4.1.1.130). Genes: coq4 (LOCC1_G001156, A0A8H8S9E5)
  a 4-hydroxy-3-methoxy-5-(all-trans-polyprenyl)benzoate + H(+) = a 2-methoxy-6-(all-trans-polyprenyl)phenol + CO2 [RHEA:81179]
Other members. Genes: coq9 (LOCC1_G000663, A0A8H8S976)
